phaeogem Laminaria digitata MALE: 3-hydroxy-4-methyl-anthranilate biosynthesis II
Organism: Laminaria digitata
3 reactions and 24 genes.

reaction | equation | compartment | EC | gene rule | PMID
D-tryptophan:oxygen 2,3-oxidoreductase (decyclizing) | L-tryptophan + dioxygen -> N-Formyl-L-kynurenine | cytosol | - | (L_digitata_M_contig146161_1_1 and L_digitata_M_contig135884_1_1) or (L_digitata_M_contig7303_1_1) or (L_digitata_M_contig144650_2_1) | -
aryl-formylamine amidohydrolase | N-Formyl-L-kynurenine + H2O -> L-kynurenine + formate + H+ | cytosol | - | (L_digitata_M_contig55851_2_1) or (L_digitata_M_contig85673_1_1) or (L_digitata_M_contig48804_3_1) or (L_digitata_M_contig107252_2_1) or (L_digitata_M_contig141762_2_1) | -
Kynurenine 3-monooxygenase | L-kynurenine + dioxygen + NADPH + H+ -> 3-hydroxy-L-kynurenine + H2O + NADP+ | cytosol | - | (L_digitata_M_contig1939_3_1) or (L_digitata_M_contig2447_2_1) or (L_digitata_M_contig61726_2_1) or (L_digitata_M_contig18000_1_1) or (L_digitata_M_contig7855_1_1) or (L_digitata_M_contig6494_1_1 and L_digitata_M_contig39921_1_1) or (L_digitata_M_contig40803_2_1) or (L_digitata_M_contig23699_3_1 and L_digitata_M_contig7855_1_1) or (L_digitata_M_contig8012_3_1) or (L_digitata_M_contig23699_3_1) or (L_digitata_M_contig32688_1_1) or (L_digitata_M_contig124857_1_1 and L_digitata_M_contig144230_1_1 and L_digitata_M_contig70327_1_1) or (L_digitata_M_contig1939_3_1 and L_digitata_M_contig18000_1_1) or (L_digitata_M_contig27345_1_1) | -

Genes: L_digitata_M_contig55851_2_1, L_digitata_M_contig85673_1_1, L_digitata_M_contig48804_3_1, L_digitata_M_contig107252_2_1, L_digitata_M_contig141762_2_1, L_digitata_M_contig1939_3_1, L_digitata_M_contig2447_2_1, L_digitata_M_contig61726_2_1, L_digitata_M_contig18000_1_1, L_digitata_M_contig7855_1_1, L_digitata_M_contig6494_1_1, L_digitata_M_contig39921_1_1, L_digitata_M_contig40803_2_1, L_digitata_M_contig23699_3_1, L_digitata_M_contig8012_3_1, L_digitata_M_contig32688_1_1, L_digitata_M_contig124857_1_1, L_digitata_M_contig144230_1_1, L_digitata_M_contig70327_1_1, L_digitata_M_contig27345_1_1, L_digitata_M_contig146161_1_1, L_digitata_M_contig135884_1_1, L_digitata_M_contig7303_1_1, L_digitata_M_contig144650_2_1